Organism: Citrus clementina
Source: MapMan bin assignment (PLAZA 5.0)

Genes assigned to this bin (82):
Ciclev10031104m.g, LOC18055205, LOC18033297, Ciclev10033344m.g, LOC18053821, LOC18049993, Ciclev10010738m.g, Ciclev10010685m.g, LOC18041048, LOC18034259, LOC18032112, LOC18032712, LOC18037538, Ciclev10033403m.g, LOC18032058, LOC18032907, LOC18034202, Ciclev10017754m.g, Ciclev10013708m.g, LOC18032932, Ciclev10033351m.g, LOC18032905, LOC18040857, LOC18032535, Ciclev10010208m.g,
LOC18051388, LOC18045680, LOC18036585, LOC18032878, LOC18032087, LOC18045236, Ciclev10001860m.g, LOC18039364, LOC18032126, LOC18037728, LOC18040768, LOC18038629, LOC18044224, LOC18035273, LOC18035907, LOC18050471, LOC18038276, LOC18049632, LOC18044194, LOC18039144, LOC18048745, LOC18055854, LOC18055716, LOC18054229, LOC18042834,
LOC18049633, LOC18039331, LOC18047516, Ciclev10013924m.g, LOC18032990, LOC18041204, LOC18053665, LOC18039661, Ciclev10007108m.g, LOC18053664, Ciclev10003177m.g, LOC18032131, LOC18039520, LOC18042339, LOC18055860, LOC18047547, LOC18041133, LOC18042558, Ciclev10013399m.g, LOC18043799, LOC18036344, LOC18054292, LOC18045237, LOC18041654, LOC18032051,
LOC18036705, LOC18045239, LOC18040868, LOC18043672, LOC18054290, LOC18046076, Ciclev10010016m.g

MapMan bin: Protein homeostasis > proteolysis > aspartic-type peptidase activities > A1-class protease (Pepsin)
Identifier: 19.4.3.1
Parent bin: Protein homeostasis > proteolysis > aspartic-type peptidase activities
